Lipopolysaccharide biosynthesis in Croceivirga radicis

Class: Bacterial outer membrane biogenesis. Proteins placed by automatic annotation (unreviewed entries).

Member: 3-deoxy-8-phosphooctulonate synthase (EC 2.5.1.55). Genes: BUL40_12035 (A0A1V6LPQ0)
  D-arabinose 5-phosphate + phosphoenolpyruvate + H2O = 3-deoxy-alpha-D-manno-2-octulosonate-8-phosphate + phosphate [RHEA:14053]
